4-aminobutanoate degradation in Wolfiporia cocos MD-104 SS10

Class: Amino-acid degradation. Proteins placed by automatic annotation (unreviewed entries).

Member: succinate-semialdehyde dehydrogenase (NAD(+)) (EC 1.2.1.24); succinate-semialdehyde dehydrogenase [NAD(P)(+)] (EC 1.2.1.16); succinate-semialdehyde dehydrogenase (NADP(+)) (EC 1.2.1.79). Genes: WOLCODRAFT_137079 (A0A2H3JFE5)
  succinate semialdehyde + NAD(+) + H2O = succinate + NADH + 2 H(+) [RHEA:13217]
  succinate semialdehyde + NADP(+) + H2O = succinate + NADPH + 2 H(+) [RHEA:13213]
